Alteromonas mediterranea MED64
==============================

Carbohydrate-active enzymes of this genome, by CAZy family (locus or protein name [GenBank protein]).
Taxonomy ID: 1300254
Lineage: cellular organisms; Bacteria; Pseudomonadati; Pseudomonadota; Gammaproteobacteria; Alteromonadales; Alteromonadaceae; Alteromonas/Salinimonas group; Alteromonas; Alteromonas mediterranea
Glycoside Hydrolases (GH) in 37 proteins; GlycosylTransferases (GT) in 45 proteins; Polysaccharide Lyases (PL) in 1 proteins; Carbohydrate Esterases (CE) in 3 proteins; Carbohydrate-Binding Modules (CBM) in 9 proteins

GH1
  I533_17860 [AGP83523.1]
GH2
  I533_01255 (LacZ) [AGP80248.1]
  I533_01075 [AGP80212.1]
GH3
  I533_02635 [AGP80520.1]
  I533_17850 [AGP83521.1]
  I533_07920 [AGP81560.1]
GH8
  I533_15990 [AGP83151.1]
GH13
  I533_09525 [AGP81875.1]
  I533_12245 [AGP82409.1]
  I533_09535 [AGP81877.1]
  I533_17520 [AGP83455.1]
  I533_10610 [AGP82092.1]
  I533_11810 [AGP82324.1]
  I533_09520 [AGP81874.1]
GH16
  I533_17835 [AGP83518.1]
GH23
  I533_02810 [AGP80555.1]
  I533_04670 [AGP80923.1]
GH23+CBM50+CBM50+CBM50
  I533_11770 [AGP82316.1]
GH31
  I533_18545 [AGP83658.1]
GH37
  I533_01815 [AGP80358.1]
  I533_16175 [AGP83186.1]
GH73
  I533_04825 [AGP80949.1]
GH77
  I533_11470 (MalQ) [AGP82262.1]
GH103
  I533_12180 [AGP82396.1]
  I533_02045 [AGP80404.1]
GH147
  I533_01070 [AGP80211.1]
GH171
  I533_02645 [AGP80522.1]
GH186
  I533_18665 [AGP83682.1]
GHnc
  I533_10160 [AGP82002.1]
  I533_18500 [AGP83649.1]
  I533_05775 [AGP81137.1]
  I533_06000 [AGP81180.1]
  I533_08345 [AGP81642.1]
  I533_09000 [AGP81773.1]
GT1
  I533_00940 [AGP80185.1]
GT2
  I533_03640 [AGP80719.1]
  I533_18660 [AGP83681.1]
  I533_04450 [AGP80879.1]
  I533_04455 [AGP80880.1]
  I533_16005 [AGP83152.1]
  I533_00210 [AGP80039.1]
  I533_01620 [AGP80321.1]
  I533_07805 [AGP81537.1]
  I533_16680 [AGP83287.1]
GT2+GT2
  I533_16735 [AGP83298.1]
GT2+GTnc
  I533_16675 [AGP83286.1]
GT4
  I533_01985 [AGP80392.1]
  I533_14680 [AGP82896.1]
  I533_07785 [AGP81533.1]
  I533_07790 [AGP81534.1]
  I533_13300 [AGP82620.1]
  I533_13315 [AGP82623.1]
  I533_13325 [AGP82625.1]
  I533_13355 [AGP82631.1]
  I533_16685 [AGP83288.1]
GT5
  I533_01270 (GlgA) [AGP80251.1]
GT9
  I533_01990 [AGP80393.1]
  I533_00280 [AGP80053.1]
GT19
  I533_04620 [AGP80913.1]
GT26
  I533_07780 [AGP81532.1]
  I533_07870 [AGP81550.1]
GT28
  I533_14225 (MurG) [AGP82805.1]
GT30
  I533_01995 [AGP80394.1]
GT35
  I533_07365 [AGP81449.1]
GT51
  I533_02255 [AGP80446.1]
  I533_02050 [AGP80405.1]
GT81
  I533_10605 [AGP82091.1]
GT83
  I533_03630 [AGP80717.1]
GT119
  I533_14230 [AGP82806.1]
  I533_09005 [AGP81774.1]
GTnc
  I533_07990 [AGP81574.1]
  I533_11635 [AGP82291.1]
  I533_13345 [AGP82629.1]
  I533_16725 [AGP83296.1]
  I533_04910 [AGP80966.1]
  I533_13255 [AGP82611.1]
  I533_13295 [AGP82619.1]
  I533_16600 [AGP83271.1]
PL6
  I533_15670 [AGP83087.1]
CE4
  I533_07555 [AGP81487.1]
CE9
  I533_13970 [AGP82754.1]
CE11
  I533_14195 (LpxC) [AGP82799.1]
CBM41+CBM48+GH13
  I533_09500 [AGP81870.1]
CBM48+GH13
  I533_11460 [AGP82260.1]
  I533_11465 [AGP82261.1]
CBM50
  I533_02855 [AGP80564.1]
  I533_00105 [AGP80018.1]
  I533_17675 [AGP83486.1]
CBMnc
  I533_18505 [AGP83650.1]